A KEGG organism pathway
Organism: Nicrophorus vespilloides (burying beetle) (Eukaryotes > Animals > Insects > Coleoptera)
Projected from a reference pathway through KEGG orthologs, so not all of it need apply to this organism.

## Reactions
* GM2 => GM3. GM2 + H2O <=> GM3 + N-Acetyl-D-galactosamine (R06004, EC 3.2.1.52). Catalysed by hexosaminidase: 108559040, Hexo1 (108559261), Hexo2 (108565424).

## Other genes on the map
* 108563904: acetyl-coenzyme [K03372; EC 2.3.1.-]

The pathway described above: Glycosphingolipid biosynthesis - ganglio series - Nicrophorus vespilloides (burying beetle)
KEGG pathway nvl00604
Class: Metabolism > Glycan biosynthesis and metabolism
